One subsystem of EMBL GEMs Flavobacterium terrae DSM 18829, a genome-scale metabolic model of Flavobacterium terrae DSM 18829: 4 reactions and 2 genes.
The model file names no subsystems; reactions are grouped by the subsystem or pathway that their identifiers have in BiGG, VMH, KEGG or MetaCyc, so a group may be only a fragment of its pathway.

1. L-alanine dehydrogenase, EC 1.4.1.1
   L-Alanine + H2O + Nicotinamide adenine dinucleotide → H+ + Nicotinamide adenine dinucleotide - reduced + Ammonium + Pyruvate  (cytosol)
   Genes: WP_073310455.1

2. Phenylacetate-CoA ligase (indoleacetate)
   ATP + Coenzyme A + Indole 3 acetate → AMP + Diphosphate + S-2-(indol-3-yl)acetyl-CoA  (cytosol)

3. PUTA3, EC 1.2.1.88
   L-Glutamate 5-semialdehyde + H2O + Nicotinamide adenine dinucleotide → L-Glutamate + 2 H+ + Nicotinamide adenine dinucleotide - reduced  (cytosol)
   Genes: WP_073312128.1

4. Phosphoserine:homoserine phosphotransferase
   L-Homoserine + O-Phospho-L-serine → O-Phospho-L-homoserine + L-Serine  (cytosol)

Subsystem: Amino Acid Metabolism